Fatty acid biosynthesis in Austwickia chelonae NBRC 105200

Class: Lipid metabolism. Proteins placed by automatic annotation (unreviewed entries).

Member: beta-ketoacyl-[acyl-carrier-protein] synthase III (EC 2.3.1.180). Genes: fabH (AUCHE_05_01910, K6ULI8)
  malonyl-[ACP] + acetyl-CoA + H(+) = 3-oxobutanoyl-[ACP] + CO2 + CoA [RHEA:12080]
Member: beta-ketoacyl-[acyl-carrier-protein] synthase I (EC 2.3.1.41); beta-ketoacyl-[acyl-carrier-protein] synthase II (EC 2.3.1.179). Genes: fabF (AUCHE_05_01930, K6V518)
  a fatty acyl-[ACP] + malonyl-[ACP] + H(+) = a 3-oxoacyl-[ACP] + holo-[ACP] + CO2 [RHEA:22836]
  (9Z)-hexadecenoyl-[ACP] + malonyl-[ACP] + H(+) = 3-oxo-(11Z)-octadecenoyl-[ACP] + holo-[ACP] + CO2 [RHEA:55040]
Other members. Genes: acpP (AUCHE_05_01920, K6W633)
